Glycerol degradation via glycerol kinase pathway in Urinicoccus massiliensis

Class: Polyol metabolism. Proteins placed by automatic annotation (unreviewed entries).

Sub-pathway: sn-glycerol 3-phosphate from glycerol
Step 1 of 1: glycerol kinase (EC 2.7.1.30). Genes: glpK (NCTC13150_01932, A0A8H2M6G8)
  glycerol + ATP = sn-glycerol 3-phosphate + ADP + H(+) [RHEA:21644]
